Pathway: Glycerolipid metabolism - Microbacterium aurum
KEGG pathway maur00561
Organism: Microbacterium aurum (Prokaryotes > Bacteria > Actinomycetota > Microbacterium)
Genes are placed on KEGG's reference pathway by orthology. The organism may not use every step.
Class: Metabolism > Lipid metabolism

[Reactions]
  1-Acyl-sn-glycerol 3-phosphate => Phosphatidate. Phosphatidate + CoA <=> 1-Acyl-sn-glycerol 3-phosphate + Acyl-CoA (R02241, EC 2.3.1.51). Catalysed by 1-acyl-sn-glycerol-3-phosphate acyltransferase: BOH66_12200, BOH66_11085.
  sn-Glycerol 3-phosphate => Glycerol. sn-Glycerol 3-phosphate + H2O <=> Glycerol + Orthophosphate (R00841, EC 3.1.3.21). Catalysed by glycerol-1-phosphatase: BOH66_11520.
  Glycerol => sn-Glycerol 3-phosphate. ATP + Glycerol <=> ADP + sn-Glycerol 3-phosphate (R00847, EC 2.7.1.30). Catalysed by glycerol kinase: BOH66_13205, BOH66_06530.
  1,2-Diacyl-sn-glycerol => Phosphatidate. ATP + 1,2-Diacyl-sn-glycerol <=> ADP + Phosphatidate (R02240, EC 2.7.1.107). Catalysed by diacylglycerol kinase (ATP): BOH66_02395.
  Digalactosyl-diacylglycerol => 1,2-Diacyl-3-beta-D-galactosyl-sn-glycerol. Digalactosyl-diacylglycerol + H2O <=> 1,2-Diacyl-3-beta-D-galactosyl-sn-glycerol + D-Galactose (R04470, EC 3.2.1.22). Catalysed by alpha-galactosidase: BOH66_03095, BOH66_04650.
  1,2-Diacyl-sn-glycerol => 1,2-Diacyl-3-alpha-D-glucosyl-sn-glycerol. UDP-glucose + 1,2-Diacyl-sn-glycerol <=> UDP + 1,2-Diacyl-3-alpha-D-glucosyl-sn-glycerol (R10850, EC 2.4.1.337). Catalysed by 1,2-diacylglycerol 3-alpha-glucosyltransferase: BOH66_01430.
  D-Glycerate => 2-Phospho-D-glycerate. D-Glycerate + ATP <=> 2-Phospho-D-glycerate + ADP (R08572, EC 2.7.1.165). Catalysed by glycerate 2-kinase: BOH66_02360.
